Pathway: Histidine metabolism - Candidatus Nitrosymbiomonas proteolyticus
KEGG pathway npy00340
Organism: Candidatus Nitrosymbiomonas proteolyticus (Prokaryotes > Bacteria > Armatimonadota > Nitrosymbiomonas)
Projected from a reference pathway through KEGG orthologs, so not all of it need apply to this organism.
Class: Metabolism > Amino acid metabolism

Histidine degradation, histidine => N-formiminoglutamate => glutamate (module M00045, complete in this genome)
Step 1: L-Histidine => Urocanate. L-Histidine <=> Urocanate + Ammonia (R01168, EC 4.3.1.3). Catalysed by histidine ammonia-lyase: NPRO_15420.
Step 2: Urocanate => 4-Imidazolone-5-propanoate. 4-Imidazolone-5-propanoate <=> Urocanate + H2O (R02914, EC 4.2.1.49). Catalysed by urocanate hydratase: NPRO_15410.
Step 3: 4-Imidazolone-5-propanoate => N-Formimino-L-glutamate. 4-Imidazolone-5-propanoate + H2O <=> N-Formimino-L-glutamate (R02288, EC 3.5.2.7). Catalysed by imidazolonepropionase: NPRO_15520.
Step 4: N-Formimino-L-glutamate => N-Formyl-L-glutamate. Reaction R02286. No gene is listed for this step.
Step 5: N-Formyl-L-glutamate => L-Glutamate. Reaction R00525. No gene is listed for this step.
- Alternative to steps 4-5: N-Formimino-L-glutamate <=> L-Glutamate. 5-Formiminotetrahydrofolate + L-Glutamate <=> Tetrahydrofolate + N-Formimino-L-glutamate (R02287, EC 2.1.2.5). Catalysed by glutamate formiminotransferase / 5-formyltetrahydrofolate cyclo-ligase: NPRO_03700; glutamate formiminotransferase / formiminotetrahydrofolate cyclodeaminase: NPRO_15510.

Further reactions
- 3-(Imidazol-4-yl)-2-oxopropyl phosphate <=> L-Histidinol phosphate. L-Histidinol phosphate + 2-Oxoglutarate <=> 3-(Imidazol-4-yl)-2-oxopropyl phosphate + L-Glutamate (R03243, EC 2.6.1.9). Catalysed by histidinol-phosphate aminotransferase: NPRO_01920.
- L-Histidinol phosphate => L-Histidinol. L-Histidinol phosphate + H2O <=> L-Histidinol + Orthophosphate (R03013, EC 3.1.3.15). Catalysed by histidinol-phosphatase: NPRO_00170.
- L-Histidinol => L-Histidinal. L-Histidinol + NAD+ <=> L-Histidinal + NADH + H+ (R03012, EC 1.1.1.23). Catalysed by histidinol dehydrogenase: NPRO_23550.
- L-Histidinal => L-Histidine. L-Histidinal + H2O + NAD+ <=> L-Histidine + NADH + H+ (R01163, EC 1.1.1.23). Catalysed by histidinol dehydrogenase: NPRO_23550.
- Imidazole-4-acetaldehyde => Imidazole-4-acetate. Imidazole-4-acetaldehyde + NAD+ + H2O <=> Imidazole-4-acetate + NADH + H+ (R04065, EC 1.2.1.3). Catalysed by aldehyde dehydrogenase (NAD+): NPRO_12630, NPRO_19250.

Modules complete in this genome
- Histidine degradation, histidine => N-formiminoglutamate => glutamate (M00045)
